# Oxidative phosphorylation - Cobetia amphilecti
KEGG pathway camh00190
Organism: Cobetia amphilecti (Prokaryotes > Bacteria > other Gammaproteobacteria > Cobetia)
Derived from the reference map by orthology, which does not show that the pathway is active here.
Class: Metabolism > Energy metabolism

Reactions:
  Succinate + Quinone => Fumarate + Hydroquinone. Quinone + Succinate <=> Hydroquinone + Fumarate (R02164, EC 1.3.5.1). Catalysed by succinate dehydrogenase flavoprotein subunit: sdhA (LCW13_02640); succinate dehydrogenase iron-sulfur subunit: LCW13_02645; succinate dehydrogenase cytochrome b subunit: sdhC (LCW13_02630); succinate dehydrogenase membrane anchor subunit: sdhD (LCW13_02635).

Other genes on the map:
  LCW13_03180: NAD(P)/FAD-dependent oxidoreductase [K03885; EC 1.6.5.9]
  LCW13_07745: FAD-dependent oxidoreductase [K03885; EC 1.6.5.9]
  petA (LCW13_03655): ubiquinol-cytochrome c reductase iron-sulfur subunit [K00411; EC 7.1.1.8]
  LCW13_03660: cytochrome bc complex cytochrome b subunit [K00412]
  LCW13_03665: cytochrome c1 [K00413]
  cyoE (LCW13_02305): heme o synthase [K02257; EC 2.5.1.141]
  cyoD (LCW13_02300): cytochrome o ubiquinol oxidase subunit IV [K02300]
  LCW13_04910: cytochrome c oxidase subunit 3 [K02276; EC 7.1.1.9]
  ctaD (LCW13_04900): cytochrome c oxidase subunit I [K02274; EC 7.1.1.9]
  coxB (LCW13_04895): cytochrome c oxidase subunit II [K02275; EC 7.1.1.9]
  LCW13_04905: cytochrome c oxidase assembly protein [K02258]
  LCW13_04930: COX15/CtaA family protein [K02259; EC 1.17.99.9]
  LCW13_01580: cbb3-type cytochrome c oxidase subunit I [K00404; EC 7.1.1.9]
  LCW13_01575: cbb3-type cytochrome c oxidase subunit II [K00405]
  cyoC (LCW13_02295): cytochrome o ubiquinol oxidase subunit III [K02299]
  cyoB (LCW13_02290): cytochrome o ubiquinol oxidase subunit I [K02298; EC 7.1.1.3]
  cyoA (LCW13_02285): ubiquinol oxidase subunit II [K02297; EC 7.1.1.3]
  LCW13_05665: cytochrome ubiquinol oxidase subunit I [K00425; EC 7.1.1.7]
  LCW13_10095: cytochrome ubiquinol oxidase subunit I [K00425; EC 7.1.1.7]
  LCW13_11135: cytochrome ubiquinol oxidase subunit I [K00425; EC 7.1.1.7]
  cydB (LCW13_05670): cytochrome d ubiquinol oxidase subunit II [K00426; EC 7.1.1.7]
  cydB (LCW13_10090): cytochrome d ubiquinol oxidase subunit II [K00426; EC 7.1.1.7]
  cydB (LCW13_11140): cytochrome d ubiquinol oxidase subunit II [K00426; EC 7.1.1.7]
  cydX (LCW13_05675): cytochrome bd-I oxidase subunit CydX [K00424; EC 7.1.1.7]
  atpA (LCW13_17215): F0F1 ATP synthase subunit alpha [K02111; EC 7.1.2.2, 7.2.2.1]
  atpD (LCW13_17205): F0F1 ATP synthase subunit beta [K02112; EC 7.1.2.2, 7.2.2.1]
  atpG (LCW13_17210): F0F1 ATP synthase subunit gamma [K02115]
  LCW13_17220: F0F1 ATP synthase subunit delta [K02113]
  LCW13_17200: F0F1 ATP synthase subunit epsilon [K02114]
  atpB (LCW13_17235): F0F1 ATP synthase subunit A [K02108]
  LCW13_17225: F0F1 ATP synthase subunit B [K02109]
  atpE (LCW13_17230): F0F1 ATP synthase subunit C [K02110]
  ppa (LCW13_04185): inorganic diphosphatase [K01507; EC 3.6.1.1]
  ppk1 (LCW13_15450): polyphosphate kinase 1 [K00937; EC 2.7.4.1]
  ppk2 (LCW13_12995): polyphosphate kinase 2 [K22468; EC 2.7.4.34]

Modules complete in this genome:
  Cytochrome bd ubiquinol oxidase (M00153)
  Succinate dehydrogenase, prokaryotes (M00149)
  Cytochrome bc1 complex respiratory unit (M00151)
  Cytochrome c oxidase, prokaryotes (M00155)
  Cytochrome o ubiquinol oxidase (M00417)
  F-type ATPase, prokaryotes and chloroplasts (M00157)
